Valine, leucine and isoleucine biosynthesis in Azospirillum brasilense Sp245
Subsystem of Path2Models BMID000000142399, a genome-scale metabolic model of Azospirillum brasilense Sp245. It holds 24 reactions and 19 genes.
The model assigns no subsystems; reactions are grouped by the KEGG pathway of their KEGG reaction, so a group may be only a fragment of its pathway. Arrows are two-way because the pipeline did not curate directions.

reaction | equation | compartment | EC | gene rule | PMID
R03898 | H2O + citraconate(2-) ⇌ D-erythro-3-methylmalate(2-) | intracellular | 4.2.1.35 | AZOBR_200181 or AZOBR_40194 or AZOBR_p120125 or AZOBR_p120126 or AZOBR_p330062 | -
(2R,3S)-3-methylmalate:NAD+ oxidoreductase | NADH(2-) + CO(2) + 2-oxobutanoate ⇌ D-erythro-3-methylmalate(2-) + NAD(+) | intracellular | 1.1.1.85, 1.1.1.n5 | AZOBR_200179 | -
L-leucine:NAD+ oxidoreductase (deaminating) | H(+) + NADH(2-) + NH4(+) + 4-methyl-2-oxopentanoate ⇌ L-leucine zwitterion + H2O + NAD(+) | intracellular | 1.4.1.9 | AZOBR_p470040 or AZOBR_200131 or AZOBR_p130192 or AZOBR_p230039 | -
L-Leucine:2-oxoglutarate aminotransferase | 4-methyl-2-oxopentanoate + L-glutamate ⇌ L-leucine zwitterion + 2-oxoglutarate | intracellular | 2.6.1.42, 2.6.1.6, 2.6.1.67 | AZOBR_200131 or AZOBR_p130192 or AZOBR_p230039 or AZOBR_p470040 | -
L-Valine:2-oxoglutarate aminotransferase | 3-methyl-2-oxobutanoate + L-glutamate ⇌ L-valine zwitterion + 2-oxoglutarate | intracellular | 2.6.1.42, 2.6.1.6 | AZOBR_200131 or AZOBR_p130192 or AZOBR_p230039 or AZOBR_p470040 | -
L-Isoleucine:2-oxoglutarate aminotransferase | 2-oxoglutarate + L-isoleucine zwitterion ⇌ (S)-3-methyl-2-oxovalerate + L-glutamate | intracellular | 2.6.1.42, 2.6.1.67 | AZOBR_200131 or AZOBR_p130192 or AZOBR_p230039 or AZOBR_p470040 | -
(R)-2,3-Dihydroxy-3-methylpentanoate hydro-lyase | H2O + (S)-3-methyl-2-oxovalerate ⇌ (2R,3R)-2,3-dihydroxy-3-methylpentanoate | intracellular | 4.2.1.9 | AZOBR_p110151 or AZOBR_p440167 | -
(R)-2,3-Dihydroxy-3-methylpentanoate:NADP+ oxidoreductase (isomerizing) | H(+) + (R)-3-hydroxy-3-methyl-2-oxopentanoate + NADPH ⇌ (2R,3R)-2,3-dihydroxy-3-methylpentanoate + NADP(+) | intracellular | 1.1.1.86 | AZOBR_100112 | -
(R)-2,3-Dihydroxy-3-methylbutanoate:NADP+ oxidoreductase (isomerizing) | H(+) + 3-hydroxy-3-methyl-2-oxobutanoate + NADPH ⇌ NADP(+) + 2,3-dihydroxy-3-methylbutanoate | intracellular | 1.1.1.86 | AZOBR_100112 | -
2,3-Dihydroxy-3-methylbutanoate hydro-lyase | 2,3-dihydroxy-3-methylbutanoate ⇌ H2O + 3-methyl-2-oxobutanoate | intracellular | 4.2.1.9 | AZOBR_p110151 or AZOBR_p440167 | -
acetyl-CoA:3-methyl-2-oxobutanoate C-acetyltransferase (thioester-hydrolysing, carboxymethyl-forming) | H2O + acetyl-CoA(4-) + 3-methyl-2-oxobutanoate ⇌ H(+) + CoA + (2S)-2-isopropylmalate(2-) | intracellular | 2.3.3.13, 4.1.3.12 | AZOBR_180063 or AZOBR_40362 | -
2-Isopropylmalate hydro-lyase | (2S)-2-isopropylmalate(2-) ⇌ 2-isopropylmaleate(2-) + H2O | intracellular | 4.2.1.33 | AZOBR_200181 or AZOBR_40194 or AZOBR_p120125 or AZOBR_p120126 or AZOBR_p330062 | -
3-Isopropylmalate hydro-lyase | (2R,3S)-3-isopropylmalate(2-) ⇌ 2-isopropylmaleate(2-) + H2O | intracellular | 4.2.1.33 | AZOBR_200181 or AZOBR_40194 or AZOBR_p120125 or AZOBR_p120126 or AZOBR_p330062 | -
L-Valine:NAD+ oxidoreductase(deaminating) | H(+) + NADH(2-) + NH4(+) + 3-methyl-2-oxobutanoate ⇌ L-valine zwitterion + H2O + NAD(+) | intracellular | 1.4.1.23, 1.4.1.9 | AZOBR_p470040 or AZOBR_200131 or AZOBR_p130192 or AZOBR_p230039 | -
3-Isopropylmalate:NAD+ oxidoreductase | H(+) + NADH(2-) + (2S)-2-isopropyl-3-oxosuccinate(2-) ⇌ NAD(+) + (2R,3S)-3-isopropylmalate(2-) | intracellular | 1.1.1.85 | AZOBR_200179 | -
L-Isoleucine:NAD+ oxidoreductase(deaminating) | H2O + L-isoleucine zwitterion + NAD(+) ⇌ H(+) + NADH(2-) + NH4(+) + (S)-3-methyl-2-oxovalerate | intracellular | 1.4.1.9 | AZOBR_p470040 or AZOBR_200131 or AZOBR_p130192 or AZOBR_p230039 | -
L-threonine ammonia-lyase (2-oxobutanoate-forming) | NH4(+) + 2-oxobutanoate ⇌ L-threonine zwitterion | intracellular | 4.3.1.19 | AZOBR_100164 | -
L-Valine:pyruvate aminotransferase | 3-methyl-2-oxobutanoate + L-alanine zwitterion ⇌ L-valine zwitterion + pyruvate | intracellular | 2.6.1.66 | AZOBR_200131 or AZOBR_p130192 or AZOBR_p230039 or AZOBR_p470040 | -
pyruvate:2-oxobutanoate acetaldehydetransferase (decarboxylating) | H(+) + 2-oxobutanoate + pyruvate ⇌ (S)-2-hydroxy-2-ethyl-3-oxobutanoate + CO(2) | intracellular | 2.2.1.6, 4.1.3.18 | AZOBR_100110 or AZOBR_100111 or AZOBR_p210189 | -
(S)-2-Aceto-2-hydroxybutanoate:NADP+ oxidoreductase (isomerizing) | (S)-2-hydroxy-2-ethyl-3-oxobutanoate ⇌ (R)-3-hydroxy-3-methyl-2-oxopentanoate | intracellular | 1.1.1.86, 5.4.99.3 | AZOBR_100112 | -
pyruvate:pyruvate acetaldehydetransferase (decarboxylating) | H(+) + 2 pyruvate ⇌ CO(2) + 2-acetyllactate | intracellular | 2.2.1.6, 4.1.3.18 | AZOBR_100110 or AZOBR_100111 or AZOBR_p210189 | -
2-Acetolactate methylmutase | 3-hydroxy-3-methyl-2-oxobutanoate ⇌ 2-acetyllactate | intracellular | 1.1.1.86, 5.4.99.3 | AZOBR_100112 | -
R01652 | H(+) + (2S)-2-isopropyl-3-oxosuccinate(2-) ⇌ CO(2) + 4-methyl-2-oxopentanoate | intracellular | 1.1.1.85 | AZOBR_200179 | -
(R)-2-Methylmalate hydro-lyase | H2O + citraconate(2-) ⇌ D-citramalate(2-) | intracellular | 4.2.1.35 | AZOBR_200181 or AZOBR_40194 or AZOBR_p120125 or AZOBR_p120126 or AZOBR_p330062 | -